beta-Alanine metabolism - Edwardsiella piscicida EIB202
KEGG pathway etr00410
Organism: Edwardsiella piscicida EIB202 (Prokaryotes > Bacteria > Enterobacteria > Edwardsiella)
Derived from the reference map by orthology, which does not show that the pathway is active here.
Class: Metabolism > Metabolism of other amino acids

Reactions:
- beta-Alanine => Pantothenate. ATP + (R)-Pantoate + beta-Alanine <=> AMP + Diphosphate + Pantothenate (R02473, EC 6.3.2.1). Catalysed by pantoate--beta-alanine ligase: panC (ETAE_0686).
- L-Aspartate => beta-Alanine. L-Aspartate <=> beta-Alanine + CO2 (R00489, EC 4.1.1.11, 4.1.1.15). Catalysed by aspartate 1-decarboxylase: panD (ETAE_0685); glutamate decarboxylase: gadB2 (ETAE_2868).
- 5,6-Dihydrouracil <=> 3-Ureidopropionate. 5,6-Dihydrouracil + H2O <=> 3-Ureidopropionate (R02269, EC 3.5.2.2). Catalysed by dihydropyrimidinase: ygeZ (ETAE_3175).

Compounds on the reference map, across all species:
Acetyl-CoA; L-Aspartate; Malonyl-CoA; beta-Alanine; Propanoyl-CoA; Uracil; L-Histidine; 3-Oxopropanoate; Spermidine; 4-Aminobutanoate; Malonate; Carnosine; 5,6-Dihydrouracil; 4-Aminobutyraldehyde; Spermine; Propynoate; Pantothenate; Propenoyl-CoA; 1,3-Diaminopropane; 3-Hydroxypropanoate; N-Acetyl-beta-alanine; beta-Alanyl-N(pi)-methyl-L-histidine; beta-Alanyl-CoA; 3-Ureidopropionate; D-4'-Phosphopantothenate; Quinolinate; beta-Alanyl-L-arginine; beta-Alanyl-L-lysine; 3-Aminopropanal; 3-Hydroxypropionyl-CoA; beta-Nitropropanoate; 3-Aminopropiononitrile

Related pathways:
- Fatty acid biosynthesis; Pyrimidine metabolism; Alanine, aspartate and glutamate metabolism; Arginine and proline metabolism; Cyanoamino acid metabolism; Propanoate metabolism; Pantothenate and CoA biosynthesis
